matairesinol biosynthesis

Organism: Camptotheca acuminata
Source: CacuminataCyc enzyme list, placed on PMN pathways by enzyme name (computationally predicted pathway/genome database)

Identifier: PWY-5466
Pathway class: Lignan Biosynthesis
Linked pathways: (+)-pinoresinol -> sesamin biosynthesis; coniferyl alcohol -> phenylpropanoid biosynthesis
Evidence in the reference record: computational

Summary (from the reference record of this pathway):
General background: Lignans are a group of dimeric and/or oligomeric plant natural compounds of phenylpropanoid origin. They represent a structurally highly diverse compound class that is characterized by a 8,8'-linkage found in the C6-C3 dimers of coniferyl alcohol or other cinnamoyl alcohols although other interunit linkages (e.g. 8-5', 8-O-4) may also occur. Lignans and lignins are biosynthesized in two major branches which descend from the phenylpropanoid pathway. During the conquest of land this pathway has been substantially advanced with consequences for derivative biosyntheses such as for lignins/lignans, hydrolyzable and condensed tannins and flavonoids. Lignans are widespread among the plant kingdom but have not been found in aquatic plants such as algae indicating their crucial contribution to adaptation and fitness of terrestrial plants [PMID 11423139]. The structural biopolymers lignins and lignans accomplish different tasks in plants, lignins are involved in structural support and lignans have been attributed to protection and defense as their primary physiological functions. Taken together lignins and lignans count for about 30% of carbon in vascular plants. Beside their recognized functions as defense compounds in plants some lignans have attracted the attention of scientists because of their application in medicine and human health. Lignans possess most effective health protective and curative properties and have been employed as antioxidants [PMID 14995053], anti-carcinogenic agents [PMID 10800470] [PMID 16311631] and phytoestrogens [PMID 15377220]. Lignans can be subdivided into several structural subfamilies. The matairesinol pathway is an excellent example for a pathway that not only contains several types of lignans but also gives rise to other lignan subfamilies. (+)-pinoresinol (a furofuran) is sequentially converted to (+)-lariciresinol (a benzylaryltetrahydrofuran), (-)-secoisolariciresinol (a dibenzylbutane) and (-)-matairesinol (a dibenzylbutyrolactone) which is an intermediate in the biosynthetic route towards podophyllotoxin (an aryltetrahydronaphthalene) (compare 6-methoxypodophyllotoxin biosynthesis). About the pathway: Most lignans are optically active which results from the stereo-specific linkage that builds the various dimers. The unique protein that mediates the regio- and stereospecificity of bimolecular phenoxy radical coupling to generate oligomeric lignans and polymeric lignins has been identified and characterized [PMID 8994027]. It could be demonstrated that this protein forms a multigene family in plants [PMID 12359517] which are not limited to the formation of lignans but has been found to be involved in other biosyntheses of various phenolics employing corresponding radicals. The protein named 'dirigent protein' (DP) does not express any catalytic activity and serves only to bind and orientate the coniferyl alcohol-derived free radicals [PMID 10859176] [PMID 16023845]. The first step of the biosynthesis therefore includes two proteins, one enzyme which may be a unspecific oxidase and/or laccase and the dirigent protein mediating the radical-radical coupling with two coniferyl alcohol radical substrates [PMID 12135368] [PMID 14992596]. Two distinct enzyme classes of (+)-pinoresinol/(+)-lariciresinol reductase (PLR) have been identified that catalyze the second step in the matairesinol biosynthesis. Those enzymes are bifunctional and catalyze the enantioselective reduction of (+)-pinoresinol and (+)-lariciresinol towards (-)-secoisolaricinol as discovered in Forsythia [PMID 8910615] - left branch of the pathway- or engenders the formation of the opposite enantiomer (+)-secoisolariciresinol from (-)-pinoresinol and (-)-lariciresinol intermediates as demonstrated in western red cedar [PMID 9872995] - right branch of the pathway. Those enantiospecific enzymes have also been found in different species of the same genus [PMID 15949826]. Another bifunctional enzyme, i.e. (-)-secoisolariciresinol dehydrogenase (SDH) affords the formation of (-)-matairesinol [PMID 2037574] via the stable intermediate (-)-lactol [PMID 11278426]. The reaction mechanism was investigated in detail by means of the crystallized protein and it was shown that a catalytic triad with a strictly conserved tyrosine residue [PMID 15653677] was essential for catalytic activity [PMID 16493463].

Reaction steps:
1. 2 coniferyl alcohol + hydrogen peroxide => 2 coniferyl alcohol radical + 2 H2O (EC 1.11.1.7; RXN-17352)
   no enzyme is linked to this step in the database
2. 4 coniferyl alcohol + dioxygen => 4 coniferyl alcohol radical + 2 H2O (EC 1.10.3.2; RXN-17351)
   no enzyme is linked to this step in the database
3. 2 coniferyl alcohol radical => (+)-pinoresinol (EC 1.10.3.-; RXN-8677)
   enzyme: (+)-pinoresinol-forming dirigent protein, encoded by CACGENE14703, CACGENE21977
   follows step 1
4. H+ + (+)-pinoresinol + NADPH => (+)-lariciresinol + NADP+ (EC 1.23.1.1; RXN-8678)
   enzyme: (+)-pinoresinol reductase, encoded by CACGENE18134, CACGENE24691, CACGENE24693
5. (+)-lariciresinol + NADPH + H+ => (-)-secoisolariciresinol + NADP+ (EC 1.23.1.2; RXN-8679)
   enzyme: (+)-lariciresinol reductase, encoded by CACGENE18134, CACGENE24691
   enzyme: (-)-lariciresinol reductase, encoded by CACGENE24693
6. (-)-secoisolariciresinol + NAD+ => H+ + (3R,4R)-3,4-bis(4-hydroxy-3-methoxybenzyl)tetrahydro-2-furanol + NADH (EC 1.1.1; RXN-8680)
   no enzyme is linked to this step in the database
7. (3R,4R)-3,4-bis(4-hydroxy-3-methoxybenzyl)tetrahydro-2-furanol + NAD+ => H+ + (-)-matairesinol + NADH (EC 1.1.1.-; RXN-8681)
   no enzyme is linked to this step in the database
8. 2 coniferyl alcohol radical => (-)-pinoresinol (RXN-17353)
   no enzyme is linked to this step in the database
   follows step 2, 1
9. (-)-pinoresinol + NADPH + H+ => (-)-lariciresinol + NADP+ (EC 1.23.1.3; RXN-8683)
   enzyme: (+)-pinoresinol reductase, encoded by CACGENE18134, CACGENE24691, CACGENE24693
10. (-)-lariciresinol + NADPH + H+ => (+)-secoisolariciresinol + NADP+ (EC 1.23.1.4; RXN-8684)
   enzyme: (+)-lariciresinol reductase, encoded by CACGENE18134, CACGENE24691
   enzyme: (-)-lariciresinol reductase, encoded by CACGENE24693

Genes (5): CACGENE14703, CACGENE21977, CACGENE18134, CACGENE24691, CACGENE24693
